Riboflavin biosynthesis in Deinococcus maricopensis DSM 21211

Class: Cofactor biosynthesis. Proteins placed by automatic annotation (unreviewed entries).

Sub-pathway: 2-hydroxy-3-oxobutyl phosphate from D-ribulose 5-phosphate
Step 1 of 1: 3,4-dihydroxy-2-butanone-4-phosphate synthase (EC 4.1.99.12); GTP cyclohydrolase II (EC 3.5.4.25). Genes: ribBA (Deima_2737, E8UBC8)
  D-ribulose 5-phosphate = (2S)-2-hydroxy-3-oxobutyl phosphate + formate + H(+) [RHEA:18457]
  GTP + 4 H2O = 2,5-diamino-6-hydroxy-4-(5-phosphoribosylamino)-pyrimidine + formate + 2 phosphate + 3 H(+) [RHEA:23704]

Sub-pathway: 5-amino-6-(D-ribitylamino)uracil from GTP
Step 2 of 4: diaminohydroxyphosphoribosylaminopyrimidine deaminase (EC 3.5.4.26); 5-amino-6-(5-phosphoribosylamino)uracil reductase (EC 1.1.1.193). Genes: Deima_2739 (E8UBD0)
  2,5-diamino-6-hydroxy-4-(5-phosphoribosylamino)-pyrimidine + H2O + H(+) = 5-amino-6-(5-phospho-D-ribosylamino)uracil + NH4(+) [RHEA:21868]
  5-amino-6-(5-phospho-D-ribitylamino)uracil + NADP(+) = 5-amino-6-(5-phospho-D-ribosylamino)uracil + NADPH + H(+) [RHEA:17845]

Sub-pathway: riboflavin from 2-hydroxy-3-oxobutyl phosphate and 5-amino-6-(D-ribitylamino)uracil
Step 1 of 2: 6,7-dimethyl-8-ribityllumazine synthase (EC 2.5.1.78). Genes: ribH (Deima_2736, E8UBC7)
  (2S)-2-hydroxy-3-oxobutyl phosphate + 5-amino-6-(D-ribitylamino)uracil = 6,7-dimethyl-8-(1-D-ribityl)lumazine + phosphate + 2 H2O + H(+) [RHEA:26152]
